Urea degradation in Thermostaphylospora chromogena

Class: Nitrogen metabolism. Proteins placed by automatic annotation (unreviewed entries).

Sub-pathway: CO(2) and NH(3) from urea (urease route)
Step 1 of 1: urease (EC 3.5.1.5). Genes: ureC (SAMN04489764_3104, A0A1H1FPD4), ureA (SAMN04489764_3106, A0A1H1FPG4), ureB (SAMN04489764_3105, A0A1H1FPM6)
  urea + 2 H2O + H(+) = hydrogencarbonate + 2 NH4(+) [RHEA:20557]
